Organism: Erythrobacter neustonensis. Proteins placed by automatic annotation (unreviewed entries).

Sub-pathway: FMN from riboflavin (ATP route)
Step 1 of 1: riboflavin kinase (EC 2.7.1.26); FAD synthase (EC 2.7.7.2). Genes: A9D12_04125 (A0A192D2C9)
  riboflavin + ATP = FMN + ADP + H(+) [RHEA:14357]
  FMN + ATP + H(+) = FAD + diphosphate [RHEA:17237]

Pathway: FMN biosynthesis (cofactor biosynthesis) in Erythrobacter neustonensis.
